Tp57577_TGAC_v2_gene16315 targets
Trifolium pratense, PlantRegMap

Method: promoter scan with the factor's binding motif, no further support

Genes with the motif in their promoter (552):
Tp57577_TGAC_v2_gene26181 Tp57577_TGAC_v2_gene24675 Tp57577_TGAC_v2_gene6386 Tp57577_TGAC_v2_gene36696 Tp57577_TGAC_v2_gene40687 Tp57577_TGAC_v2_gene37891 Tp57577_TGAC_v2_gene6595 Tp57577_TGAC_v2_gene20306 Tp57577_TGAC_v2_gene39354 Tp57577_TGAC_v2_gene18999 Tp57577_TGAC_v2_gene28973 Tp57577_TGAC_v2_gene22400 Tp57577_TGAC_v2_gene21442 Tp57577_TGAC_v2_gene2920 Tp57577_TGAC_v2_gene25204 Tp57577_TGAC_v2_gene40435 Tp57577_TGAC_v2_gene14302 Tp57577_TGAC_v2_gene30018 Tp57577_TGAC_v2_gene8936 Tp57577_TGAC_v2_gene28977 Tp57577_TGAC_v2_gene20937 Tp57577_TGAC_v2_gene38244 Tp57577_TGAC_v2_gene30386 Tp57577_TGAC_v2_gene12822 Tp57577_TGAC_v2_gene21547
Tp57577_TGAC_v2_gene22889 Tp57577_TGAC_v2_gene22178 Tp57577_TGAC_v2_gene38617 Tp57577_TGAC_v2_gene26411 Tp57577_TGAC_v2_gene31762 Tp57577_TGAC_v2_gene26904 Tp57577_TGAC_v2_gene9914 Tp57577_TGAC_v2_gene19928 Tp57577_TGAC_v2_gene19681 Tp57577_TGAC_v2_gene40038 Tp57577_TGAC_v2_gene29184 Tp57577_TGAC_v2_gene17404 Tp57577_TGAC_v2_gene38074 Tp57577_TGAC_v2_gene38568 Tp57577_TGAC_v2_gene15928 Tp57577_TGAC_v2_gene14861 Tp57577_TGAC_v2_gene15673 Tp57577_TGAC_v2_gene27910 Tp57577_TGAC_v2_gene26268 Tp57577_TGAC_v2_gene334 Tp57577_TGAC_v2_gene4532 Tp57577_TGAC_v2_gene25054 Tp57577_TGAC_v2_gene35811 Tp57577_TGAC_v2_gene17130 Tp57577_TGAC_v2_gene10573
Tp57577_TGAC_v2_gene2833 Tp57577_TGAC_v2_gene18388 Tp57577_TGAC_v2_gene4033 Tp57577_TGAC_v2_gene25070 Tp57577_TGAC_v2_gene15102 Tp57577_TGAC_v2_gene16500 Tp57577_TGAC_v2_gene14036 Tp57577_TGAC_v2_gene8155 Tp57577_TGAC_v2_gene33111 Tp57577_TGAC_v2_gene18931 Tp57577_TGAC_v2_gene40765 Tp57577_TGAC_v2_gene8670 Tp57577_TGAC_v2_gene12443 Tp57577_TGAC_v2_gene24874 Tp57577_TGAC_v2_gene20528 Tp57577_TGAC_v2_gene40087 Tp57577_TGAC_v2_gene1618 Tp57577_TGAC_v2_gene9373 Tp57577_TGAC_v2_gene19163 Tp57577_TGAC_v2_gene15552 Tp57577_TGAC_v2_gene4742 Tp57577_TGAC_v2_gene36778 Tp57577_TGAC_v2_gene7033 Tp57577_TGAC_v2_gene38810 Tp57577_TGAC_v2_gene24230
Tp57577_TGAC_v2_gene14143 Tp57577_TGAC_v2_gene20827 Tp57577_TGAC_v2_gene26624 Tp57577_TGAC_v2_gene35421 Tp57577_TGAC_v2_gene24072 Tp57577_TGAC_v2_gene36784 Tp57577_TGAC_v2_gene4862 Tp57577_TGAC_v2_gene40028 Tp57577_TGAC_v2_gene34552 Tp57577_TGAC_v2_gene28074 Tp57577_TGAC_v2_gene35633 Tp57577_TGAC_v2_gene549 Tp57577_TGAC_v2_gene36220 Tp57577_TGAC_v2_gene39449 Tp57577_TGAC_v2_gene10281 Tp57577_TGAC_v2_gene7674 Tp57577_TGAC_v2_gene2274 Tp57577_TGAC_v2_gene2875 Tp57577_TGAC_v2_gene29889 Tp57577_TGAC_v2_gene37405 Tp57577_TGAC_v2_gene22660 Tp57577_TGAC_v2_gene16812 Tp57577_TGAC_v2_gene28453 Tp57577_TGAC_v2_gene3921 Tp57577_TGAC_v2_gene39213
Tp57577_TGAC_v2_gene6913 Tp57577_TGAC_v2_gene33893 Tp57577_TGAC_v2_gene10598 Tp57577_TGAC_v2_gene17868 Tp57577_TGAC_v2_gene27654 Tp57577_TGAC_v2_gene22356 Tp57577_TGAC_v2_gene8738 Tp57577_TGAC_v2_gene20851 Tp57577_TGAC_v2_gene2457 Tp57577_TGAC_v2_gene32289 Tp57577_TGAC_v2_gene37631 Tp57577_TGAC_v2_gene12433 Tp57577_TGAC_v2_gene23312 Tp57577_TGAC_v2_gene25891 Tp57577_TGAC_v2_gene34806 Tp57577_TGAC_v2_gene32787 Tp57577_TGAC_v2_gene34565 Tp57577_TGAC_v2_gene35670 Tp57577_TGAC_v2_gene37903 Tp57577_TGAC_v2_gene15560 Tp57577_TGAC_v2_gene32512 Tp57577_TGAC_v2_gene39701 Tp57577_TGAC_v2_gene3459 Tp57577_TGAC_v2_gene25459 Tp57577_TGAC_v2_gene11846
Tp57577_TGAC_v2_gene37653 Tp57577_TGAC_v2_gene13112 Tp57577_TGAC_v2_gene20867 Tp57577_TGAC_v2_gene33541 Tp57577_TGAC_v2_gene8214 Tp57577_TGAC_v2_gene30979 Tp57577_TGAC_v2_gene33833 Tp57577_TGAC_v2_gene8535 Tp57577_TGAC_v2_gene218 Tp57577_TGAC_v2_gene30298 Tp57577_TGAC_v2_gene5990 Tp57577_TGAC_v2_gene30832 Tp57577_TGAC_v2_gene28003 Tp57577_TGAC_v2_gene28731 Tp57577_TGAC_v2_gene34364 Tp57577_TGAC_v2_gene33685 Tp57577_TGAC_v2_gene15298 Tp57577_TGAC_v2_gene9985 Tp57577_TGAC_v2_gene28266 Tp57577_TGAC_v2_gene28060 Tp57577_TGAC_v2_gene20864 Tp57577_TGAC_v2_gene4608 Tp57577_TGAC_v2_gene25497 Tp57577_TGAC_v2_gene39518 Tp57577_TGAC_v2_gene29430
Tp57577_TGAC_v2_gene39978 Tp57577_TGAC_v2_gene9374 Tp57577_TGAC_v2_gene9615 Tp57577_TGAC_v2_gene23061 Tp57577_TGAC_v2_gene2115 Tp57577_TGAC_v2_gene12549 Tp57577_TGAC_v2_gene1866 Tp57577_TGAC_v2_gene15739 Tp57577_TGAC_v2_gene10968 Tp57577_TGAC_v2_gene14924 Tp57577_TGAC_v2_gene28405 Tp57577_TGAC_v2_gene161 Tp57577_TGAC_v2_gene18628 Tp57577_TGAC_v2_gene14531 Tp57577_TGAC_v2_gene15619 Tp57577_TGAC_v2_gene40619 Tp57577_TGAC_v2_gene27466 Tp57577_TGAC_v2_gene39923 Tp57577_TGAC_v2_gene36545 Tp57577_TGAC_v2_gene36098 Tp57577_TGAC_v2_gene4649 Tp57577_TGAC_v2_gene11175 Tp57577_TGAC_v2_gene1266 Tp57577_TGAC_v2_gene31776 Tp57577_TGAC_v2_gene10432
Tp57577_TGAC_v2_gene27251 Tp57577_TGAC_v2_gene19709 Tp57577_TGAC_v2_gene13562 Tp57577_TGAC_v2_gene28762 Tp57577_TGAC_v2_gene8588 Tp57577_TGAC_v2_gene13154 Tp57577_TGAC_v2_gene38304 Tp57577_TGAC_v2_gene27674 Tp57577_TGAC_v2_gene13079 Tp57577_TGAC_v2_gene28373 Tp57577_TGAC_v2_gene40199 Tp57577_TGAC_v2_gene16433 Tp57577_TGAC_v2_gene16086 Tp57577_TGAC_v2_gene27498 Tp57577_TGAC_v2_gene26417 Tp57577_TGAC_v2_gene17499 Tp57577_TGAC_v2_gene36155 Tp57577_TGAC_v2_gene27249 Tp57577_TGAC_v2_gene40844 Tp57577_TGAC_v2_gene555 Tp57577_TGAC_v2_gene9431 Tp57577_TGAC_v2_gene28801 Tp57577_TGAC_v2_gene28055 Tp57577_TGAC_v2_gene40596 Tp57577_TGAC_v2_gene35929
Tp57577_TGAC_v2_gene29538 Tp57577_TGAC_v2_gene12525 Tp57577_TGAC_v2_gene28174 Tp57577_TGAC_v2_gene18581 Tp57577_TGAC_v2_gene14846 Tp57577_TGAC_v2_gene17745 Tp57577_TGAC_v2_gene13362 Tp57577_TGAC_v2_gene28808 Tp57577_TGAC_v2_gene22052 Tp57577_TGAC_v2_gene23724 Tp57577_TGAC_v2_gene40588 Tp57577_TGAC_v2_gene8426 Tp57577_TGAC_v2_gene828 Tp57577_TGAC_v2_gene29698 Tp57577_TGAC_v2_gene39596 Tp57577_TGAC_v2_gene27493 Tp57577_TGAC_v2_gene28068 Tp57577_TGAC_v2_gene36568 Tp57577_TGAC_v2_gene5787 Tp57577_TGAC_v2_gene23024 Tp57577_TGAC_v2_gene29663 Tp57577_TGAC_v2_gene24374 Tp57577_TGAC_v2_gene21614 Tp57577_TGAC_v2_gene40716 Tp57577_TGAC_v2_gene31503
Tp57577_TGAC_v2_gene26627 Tp57577_TGAC_v2_gene11591 Tp57577_TGAC_v2_gene308 Tp57577_TGAC_v2_gene33036 Tp57577_TGAC_v2_gene12936 Tp57577_TGAC_v2_gene31298 Tp57577_TGAC_v2_gene22767 Tp57577_TGAC_v2_gene37368 Tp57577_TGAC_v2_gene12805 Tp57577_TGAC_v2_gene18620 Tp57577_TGAC_v2_gene33349 Tp57577_TGAC_v2_gene10175 Tp57577_TGAC_v2_gene38863 Tp57577_TGAC_v2_gene23278 Tp57577_TGAC_v2_gene29400 Tp57577_TGAC_v2_gene5737 Tp57577_TGAC_v2_gene4133 Tp57577_TGAC_v2_gene15064 Tp57577_TGAC_v2_gene13132 Tp57577_TGAC_v2_gene18338 Tp57577_TGAC_v2_gene20093 Tp57577_TGAC_v2_gene5698 Tp57577_TGAC_v2_gene2062 Tp57577_TGAC_v2_gene25843 Tp57577_TGAC_v2_gene37129
Tp57577_TGAC_v2_gene18726 Tp57577_TGAC_v2_gene28825 Tp57577_TGAC_v2_gene32990 Tp57577_TGAC_v2_gene9927 Tp57577_TGAC_v2_gene176 Tp57577_TGAC_v2_gene30783 Tp57577_TGAC_v2_gene28075 Tp57577_TGAC_v2_gene24744 Tp57577_TGAC_v2_gene35639 Tp57577_TGAC_v2_gene27416 Tp57577_TGAC_v2_gene32239 Tp57577_TGAC_v2_gene8852 Tp57577_TGAC_v2_gene16733 Tp57577_TGAC_v2_gene4876 Tp57577_TGAC_v2_gene14071 Tp57577_TGAC_v2_gene27715 Tp57577_TGAC_v2_gene37635 Tp57577_TGAC_v2_gene11275 Tp57577_TGAC_v2_gene24109 Tp57577_TGAC_v2_gene20743 Tp57577_TGAC_v2_gene3508 Tp57577_TGAC_v2_gene14064 Tp57577_TGAC_v2_gene25411 Tp57577_TGAC_v2_gene13509 Tp57577_TGAC_v2_gene40559
Tp57577_TGAC_v2_gene5541 Tp57577_TGAC_v2_gene14615 Tp57577_TGAC_v2_gene9827 Tp57577_TGAC_v2_gene39087 Tp57577_TGAC_v2_gene26438 Tp57577_TGAC_v2_gene5846 Tp57577_TGAC_v2_gene25430 Tp57577_TGAC_v2_gene4339 Tp57577_TGAC_v2_gene28651 Tp57577_TGAC_v2_gene9351 Tp57577_TGAC_v2_gene21198 Tp57577_TGAC_v2_gene7142 Tp57577_TGAC_v2_gene35173 Tp57577_TGAC_v2_gene32966 Tp57577_TGAC_v2_gene8490 Tp57577_TGAC_v2_gene37767 Tp57577_TGAC_v2_gene7706 Tp57577_TGAC_v2_gene27521 Tp57577_TGAC_v2_gene26638 Tp57577_TGAC_v2_gene33379 Tp57577_TGAC_v2_gene28917 Tp57577_TGAC_v2_gene29988 Tp57577_TGAC_v2_gene18003 Tp57577_TGAC_v2_gene30039 Tp57577_TGAC_v2_gene3240
Tp57577_TGAC_v2_gene27051 Tp57577_TGAC_v2_gene3235 Tp57577_TGAC_v2_gene19258 Tp57577_TGAC_v2_gene12264 Tp57577_TGAC_v2_gene38578 Tp57577_TGAC_v2_gene3122 Tp57577_TGAC_v2_gene2169 Tp57577_TGAC_v2_gene25690 Tp57577_TGAC_v2_gene6470 Tp57577_TGAC_v2_gene2249 Tp57577_TGAC_v2_gene39464 Tp57577_TGAC_v2_gene8362 Tp57577_TGAC_v2_gene37206 Tp57577_TGAC_v2_gene35561 Tp57577_TGAC_v2_gene15568 Tp57577_TGAC_v2_gene23931 Tp57577_TGAC_v2_gene11827 Tp57577_TGAC_v2_gene11008 Tp57577_TGAC_v2_gene23616 Tp57577_TGAC_v2_gene10792 Tp57577_TGAC_v2_gene38871 Tp57577_TGAC_v2_gene28029 Tp57577_TGAC_v2_gene14235 Tp57577_TGAC_v2_gene26761 Tp57577_TGAC_v2_gene25546
Tp57577_TGAC_v2_gene18525 Tp57577_TGAC_v2_gene33705 Tp57577_TGAC_v2_gene10330 Tp57577_TGAC_v2_gene15752 Tp57577_TGAC_v2_gene11391 Tp57577_TGAC_v2_gene16632 Tp57577_TGAC_v2_gene38374 Tp57577_TGAC_v2_gene22512 Tp57577_TGAC_v2_gene10508 Tp57577_TGAC_v2_gene16823 Tp57577_TGAC_v2_gene30023 Tp57577_TGAC_v2_gene29228 Tp57577_TGAC_v2_gene12598 Tp57577_TGAC_v2_gene11768 Tp57577_TGAC_v2_gene35950 Tp57577_TGAC_v2_gene8541 Tp57577_TGAC_v2_gene22822 Tp57577_TGAC_v2_gene33509 Tp57577_TGAC_v2_gene32369 Tp57577_TGAC_v2_gene19220 Tp57577_TGAC_v2_gene27447 Tp57577_TGAC_v2_gene2023 Tp57577_TGAC_v2_gene17642 Tp57577_TGAC_v2_gene927 Tp57577_TGAC_v2_gene22652
Tp57577_TGAC_v2_gene27369 Tp57577_TGAC_v2_gene21309 Tp57577_TGAC_v2_gene5076 Tp57577_TGAC_v2_gene33559 Tp57577_TGAC_v2_gene17412 Tp57577_TGAC_v2_gene38102 Tp57577_TGAC_v2_gene18522 Tp57577_TGAC_v2_gene14634 Tp57577_TGAC_v2_gene32925 Tp57577_TGAC_v2_gene22387 Tp57577_TGAC_v2_gene5265 Tp57577_TGAC_v2_gene22768 Tp57577_TGAC_v2_gene12505 Tp57577_TGAC_v2_gene39220 Tp57577_TGAC_v2_gene32952 Tp57577_TGAC_v2_gene17654 Tp57577_TGAC_v2_gene12676 Tp57577_TGAC_v2_gene16101 Tp57577_TGAC_v2_gene15968 Tp57577_TGAC_v2_gene7799 Tp57577_TGAC_v2_gene38405 Tp57577_TGAC_v2_gene35943 Tp57577_TGAC_v2_gene14596 Tp57577_TGAC_v2_gene20703 Tp57577_TGAC_v2_gene25826
Tp57577_TGAC_v2_gene6295 Tp57577_TGAC_v2_gene38215 Tp57577_TGAC_v2_gene40280 Tp57577_TGAC_v2_gene1254 Tp57577_TGAC_v2_gene15965 Tp57577_TGAC_v2_gene18012 Tp57577_TGAC_v2_gene40576 Tp57577_TGAC_v2_gene9389 Tp57577_TGAC_v2_gene2415 Tp57577_TGAC_v2_gene32802 Tp57577_TGAC_v2_gene14244 Tp57577_TGAC_v2_gene3006 Tp57577_TGAC_v2_gene13476 Tp57577_TGAC_v2_gene6621 Tp57577_TGAC_v2_gene6196 Tp57577_TGAC_v2_gene4483 Tp57577_TGAC_v2_gene16890 Tp57577_TGAC_v2_gene33602 Tp57577_TGAC_v2_gene16798 Tp57577_TGAC_v2_gene18477 Tp57577_TGAC_v2_gene2443 Tp57577_TGAC_v2_gene14855 Tp57577_TGAC_v2_gene25759 Tp57577_TGAC_v2_gene28494 Tp57577_TGAC_v2_gene39497
Tp57577_TGAC_v2_gene5151 Tp57577_TGAC_v2_gene7963 Tp57577_TGAC_v2_gene15879 Tp57577_TGAC_v2_gene3027 Tp57577_TGAC_v2_gene38550 Tp57577_TGAC_v2_gene35899 Tp57577_TGAC_v2_gene13876 Tp57577_TGAC_v2_gene36086 Tp57577_TGAC_v2_gene4072 Tp57577_TGAC_v2_gene18943 Tp57577_TGAC_v2_gene30127 Tp57577_TGAC_v2_gene7164 Tp57577_TGAC_v2_gene22895 Tp57577_TGAC_v2_gene25181 Tp57577_TGAC_v2_gene30940 Tp57577_TGAC_v2_gene18252 Tp57577_TGAC_v2_gene5696 Tp57577_TGAC_v2_gene26090 Tp57577_TGAC_v2_gene14588 Tp57577_TGAC_v2_gene12872 Tp57577_TGAC_v2_gene36411 Tp57577_TGAC_v2_gene32459 Tp57577_TGAC_v2_gene16742 Tp57577_TGAC_v2_gene39918 Tp57577_TGAC_v2_gene19198
Tp57577_TGAC_v2_gene27856 Tp57577_TGAC_v2_gene16110 Tp57577_TGAC_v2_gene39447 Tp57577_TGAC_v2_gene23331 Tp57577_TGAC_v2_gene5422 Tp57577_TGAC_v2_gene11128 Tp57577_TGAC_v2_gene8733 Tp57577_TGAC_v2_gene14402 Tp57577_TGAC_v2_gene37648 Tp57577_TGAC_v2_gene27917 Tp57577_TGAC_v2_gene35360 Tp57577_TGAC_v2_gene24523 Tp57577_TGAC_v2_gene20689 Tp57577_TGAC_v2_gene11379 Tp57577_TGAC_v2_gene32845 Tp57577_TGAC_v2_gene19901 Tp57577_TGAC_v2_gene8732 Tp57577_TGAC_v2_gene1853 Tp57577_TGAC_v2_gene37302 Tp57577_TGAC_v2_gene32789 Tp57577_TGAC_v2_gene13861 Tp57577_TGAC_v2_gene25693 Tp57577_TGAC_v2_gene12144 Tp57577_TGAC_v2_gene20777 Tp57577_TGAC_v2_gene3246
Tp57577_TGAC_v2_gene40167 Tp57577_TGAC_v2_gene20846 Tp57577_TGAC_v2_gene19815 Tp57577_TGAC_v2_gene1676 Tp57577_TGAC_v2_gene6422 Tp57577_TGAC_v2_gene10821 Tp57577_TGAC_v2_gene5583 Tp57577_TGAC_v2_gene6283 Tp57577_TGAC_v2_gene9129 Tp57577_TGAC_v2_gene2729 Tp57577_TGAC_v2_gene609 Tp57577_TGAC_v2_gene34728 Tp57577_TGAC_v2_gene36309 Tp57577_TGAC_v2_gene10592 Tp57577_TGAC_v2_gene14123 Tp57577_TGAC_v2_gene4223 Tp57577_TGAC_v2_gene636 Tp57577_TGAC_v2_gene39737 Tp57577_TGAC_v2_gene27679 Tp57577_TGAC_v2_gene22145 Tp57577_TGAC_v2_gene35261 Tp57577_TGAC_v2_gene31111 Tp57577_TGAC_v2_gene36092 Tp57577_TGAC_v2_gene6746 Tp57577_TGAC_v2_gene23830
Tp57577_TGAC_v2_gene3689 Tp57577_TGAC_v2_gene24411 Tp57577_TGAC_v2_gene3146 Tp57577_TGAC_v2_gene2481 Tp57577_TGAC_v2_gene21202 Tp57577_TGAC_v2_gene2528 Tp57577_TGAC_v2_gene1250 Tp57577_TGAC_v2_gene11755 Tp57577_TGAC_v2_gene20595 Tp57577_TGAC_v2_gene18524 Tp57577_TGAC_v2_gene31510 Tp57577_TGAC_v2_gene33641 Tp57577_TGAC_v2_gene12439 Tp57577_TGAC_v2_gene39758 Tp57577_TGAC_v2_gene25890 Tp57577_TGAC_v2_gene29931 Tp57577_TGAC_v2_gene31586 Tp57577_TGAC_v2_gene1279 Tp57577_TGAC_v2_gene20660 Tp57577_TGAC_v2_gene4317 Tp57577_TGAC_v2_gene34312 Tp57577_TGAC_v2_gene24500 Tp57577_TGAC_v2_gene16242 Tp57577_TGAC_v2_gene29096 Tp57577_TGAC_v2_gene20705
Tp57577_TGAC_v2_gene8236 Tp57577_TGAC_v2_gene28353 Tp57577_TGAC_v2_gene36300 Tp57577_TGAC_v2_gene28699 Tp57577_TGAC_v2_gene12923 Tp57577_TGAC_v2_gene30755 Tp57577_TGAC_v2_gene5612 Tp57577_TGAC_v2_gene9831 Tp57577_TGAC_v2_gene31769 Tp57577_TGAC_v2_gene5382 Tp57577_TGAC_v2_gene39429 Tp57577_TGAC_v2_gene11621 Tp57577_TGAC_v2_gene13437 Tp57577_TGAC_v2_gene3775 Tp57577_TGAC_v2_gene31727 Tp57577_TGAC_v2_gene588 Tp57577_TGAC_v2_gene30556 Tp57577_TGAC_v2_gene18862 Tp57577_TGAC_v2_gene13913 Tp57577_TGAC_v2_gene34770 Tp57577_TGAC_v2_gene1026 Tp57577_TGAC_v2_gene37554 Tp57577_TGAC_v2_gene735 Tp57577_TGAC_v2_gene1628 Tp57577_TGAC_v2_gene32812
Tp57577_TGAC_v2_gene326 Tp57577_TGAC_v2_gene6500 Tp57577_TGAC_v2_gene2959 Tp57577_TGAC_v2_gene10888 Tp57577_TGAC_v2_gene1506 Tp57577_TGAC_v2_gene25831 Tp57577_TGAC_v2_gene15128 Tp57577_TGAC_v2_gene15569 Tp57577_TGAC_v2_gene7102 Tp57577_TGAC_v2_gene33825 Tp57577_TGAC_v2_gene17931 Tp57577_TGAC_v2_gene17448 Tp57577_TGAC_v2_gene39652 Tp57577_TGAC_v2_gene28249 Tp57577_TGAC_v2_gene33629 Tp57577_TGAC_v2_gene414 Tp57577_TGAC_v2_gene30661 Tp57577_TGAC_v2_gene30602 Tp57577_TGAC_v2_gene22725 Tp57577_TGAC_v2_gene15605 Tp57577_TGAC_v2_gene318 Tp57577_TGAC_v2_gene15623 Tp57577_TGAC_v2_gene24565 Tp57577_TGAC_v2_gene13739 Tp57577_TGAC_v2_gene3397
Tp57577_TGAC_v2_gene13551 Tp57577_TGAC_v2_gene14032
